Carbohydrate-active enzymes of one genome, by CAZy family (locus or protein name [GenBank protein]).
Glycoside Hydrolases (GH) in 40 proteins; GlycosylTransferases (GT) in 51 proteins; Carbohydrate Esterases (CE) in 18 proteins; Carbohydrate-Binding Modules (CBM) in 5 proteins

GH3 (2): FCV16_20440 [QCR78445.1]; FCV16_20085 [QCR78382.1]
GH5 (2): FCV16_23085 [QCR78899.1]; FCV16_10020 [QCR76634.1]
GH6 (1): FCV16_23020 [QCR78893.1]
GH13 (5): FCV16_12400 [QCR77044.1]; FCV16_05750 (TreY) [QCR75911.1]; FCV16_11675 [QCR76914.1]; FCV16_07960 [QCR76289.1]; FCV16_20925 (TreS) [QCR78537.1]
GH15 (2): FCV16_11280 [QCR76850.1]; FCV16_06345 [QCR76019.1]
GH16 (2): FCV16_19700 [QCR78321.1]; FCV16_08335 [QCR76354.1]
GH38 (1): FCV16_17970 [QCR78022.1]
GH57 (1): FCV16_14775 [QCR77454.1]
GH65 (1): FCV16_17125 [QCR77870.1]
GH76 (1): FCV16_19380 [QCR78267.1]
GH77 (1): FCV16_07485 (MalQ) [QCR76205.1]
GH92 (1): FCV16_18210 [QCR78060.1]
GH172 (1): FCV16_23240 [QCR78928.1]
GH176 (1): FCV16_02325 [QCR75324.1]
GH178 (1): FCV16_08355 [QCR76358.1]
GH183 (3): FCV16_02375 [QCR79344.1]; FCV16_23400 [QCR78954.1]; FCV16_00070 [QCR75002.1]
GHnc (10): FCV16_14490 [QCR79553.1]; FCV16_24650 [QCR79172.1]; FCV16_11570 [QCR76899.1]; FCV16_25185 [QCR79256.1]; FCV16_21425 [QCR79653.1]; FCV16_08060 [QCR79442.1]; FCV16_04055 [QCR75623.1]; FCV16_02995 [QCR79354.1]; FCV16_11910 [QCR76953.1]; FCV16_08370 [QCR76361.1]
GT1 (7): FCV16_13750 [QCR77278.1]; FCV16_05505 [QCR75871.1]; FCV16_05485 [QCR75868.1]; FCV16_13650 [QCR77259.1]; FCV16_15350 [QCR77556.1]; FCV16_08405 [QCR76367.1]; FCV16_05480 [QCR75867.1]
GT2 (11): FCV16_05520 [QCR75874.1]; FCV16_22800 [QCR78857.1]; FCV16_09100 [QCR76476.1]; FCV16_15815 [QCR77637.1]; FCV16_16555 (fragment) [QCR79583.1]; FCV16_23875 [QCR79031.1]; FCV16_18435 [QCR78097.1]; FCV16_22660 [QCR78833.1]; FCV16_17770 (MftF) [QCR77989.1]; FCV16_15800 [QCR77634.1]; FCV16_25280 [QCR79268.1]
GT4 (12): FCV16_18740 (MshA) [QCR78149.1]; FCV16_15795 [QCR77633.1]; FCV16_08365 [QCR76360.1]; FCV16_20200 [QCR78404.1]; FCV16_02320 [QCR75323.1]; FCV16_10410 [QCR76698.1]; FCV16_03990 (GlgA) [QCR75611.1]; FCV16_18340 [QCR78081.1]; FCV16_15710 [QCR77617.1]; FCV16_14780 [QCR77455.1]; FCV16_09790 [QCR76591.1]; FCV16_12930 [QCR77128.1]
GT9 (2): FCV16_15840 [QCR77641.1]; FCV16_15820 [QCR79573.1]
GT20 (1): FCV16_24580 [QCR79161.1]
GT28 (1): FCV16_09645 (MurG) [QCR76564.1]
GT35 (1): FCV16_12395 [QCR77043.1]
GT39 (1): FCV16_02850 [QCR75410.1]
GT51 (2): FCV16_22035 [QCR78722.1]; FCV16_23660 [QCR78999.1]
GT53 (3): FCV16_22730 [QCR78844.1]; FCV16_22755 [QCR78849.1]; FCV16_22735 [QCR78845.1]
GT81 (1): FCV16_03970 [QCR75607.1]
GT83 (2): FCV16_06110 [QCR75976.1]; FCV16_19695 [QCR78320.1]
GT85 (1): FCV16_22760 [QCR78850.1]
GT87 (2): FCV16_09755 [QCR76584.1]; FCV16_03705 [QCR75558.1]
GT89 (1): FCV16_22675 [QCR79674.1]
GT119 (2): FCV16_09650 (FtsW) [QCR76565.1]; FCV16_21700 [QCR78673.1]
GTnc (1): FCV16_15790 [QCR79572.1]
CE1 (4): FCV16_20910 [QCR78534.1]; FCV16_22680 [QCR78835.1]; FCV16_22685 [QCR79675.1]; FCV16_08070 [QCR76308.1]
CE4 (1): FCV16_03275 [QCR75484.1]
CE5 (10): FCV16_16805 [QCR79587.1]; FCV16_10280 [QCR76678.1]; FCV16_21095 [QCR78568.1]; FCV16_07365 [QCR76185.1]; FCV16_17360 [QCR77912.1]; FCV16_17365 [QCR79593.1]; FCV16_08435 [QCR76373.1]; FCV16_11750 [QCR79511.1]; FCV16_23265 [QCR78933.1]; FCV16_08345 [QCR76356.1]
CE9 (1): FCV16_16920 (NagA) [QCR77835.1]
CE14 (2): FCV16_03215 (McA) [QCR75473.1]; FCV16_03760 [QCR75569.1]
CBM2 (1): FCV16_08610 [QCR76398.1]
CBM48+GH13 (4): FCV16_05755 (GlgX) [QCR75912.1]; FCV16_15885 (GlgX) [QCR77647.1]; FCV16_12405 (GlgB) [QCR77045.1]; FCV16_05745 (TreZ) [QCR75910.1]

Together, these records describe Mycobacterium avium subsp. hominissuis 101034.